Glycerophospholipid metabolism in Staphylothermus marinus F1
Subsystem of KBase model GCF_000015945.1, a genome-scale metabolic model of Staphylothermus marinus F1. It holds 15 reactions and 4 genes.
The model file names no subsystems; reactions are grouped by the subsystem or pathway that their identifiers have in BiGG, VMH, KEGG or MetaCyc, so a group may be only a fragment of its pathway.

reaction | equation | compartment | EC | gene rule | PMID
rxn08669_c0: Glycerophosphodiester phosphodiesterase (Glycerophosphoglycerol) | H2O + Glycerophosphoglycerol -> H+ + Glycerol-3-phosphate + Glycerol | cytosol | 3.1.4.46 | SMAR_RS03595 and SMAR_RS01310 and SMAR_RS03515 | -
rxn09111_c0: Phosphatidylglycerol synthase (n-C16:0) | Glycerol-3-phosphate + CDP-1,2-dihexadecanoylglycerol <-> CMP + Phosphatidylglycerophosphate dihexadecanoyl | cytosol | 2.7.8.5 | pgsA | -
rxn09114_c0: Phosphatidylglycerol synthase (n-C18:1) | Glycerol-3-phosphate + CDP-1,2-dioctadec-11-enoylglycerol <-> CMP + Phosphatidylglycerophosphate dioctadec-11-enoyl | cytosol | 2.7.8.5 | pgsA | -
rxn09113_c0: Phosphatidylglycerol synthase (n-C18:0) | Glycerol-3-phosphate + CDP-1,2-dioctadecanoylglycerol <-> CMP + Phosphatidylglycerophosphate dioctadecanoyl | cytosol | 2.7.8.5 | pgsA | -
rxn09110_c0: Phosphatidylglycerol synthase (n-C14:1) | Glycerol-3-phosphate + CDP-1,2-ditetradec-7-enoylglycerol <-> CMP + Phosphatidylglycerophosphate ditetradec-7-enoyl | cytosol | 2.7.8.5 | pgsA | -
rxn01073_c0: sn-Glycero-3-phosphoethanolamine glycerophosphohydrolase | H2O + Glycerophosphoethanolamine <-> H+ + Glycerol-3-phosphate + Aminoethanol | cytosol | 3.1.4.2, 3.1.4.46 | SMAR_RS03595 and SMAR_RS01310 and SMAR_RS03515 | -
rxn09109_c0: Phosphatidylglycerol synthase (n-C14:0) | Glycerol-3-phosphate + CDP-1,2-ditetradecanoylglycerol <-> CMP + Phosphatidylglycerophosphate ditetradecanoyl | cytosol | 2.7.8.5 | pgsA | -
rxn09108_c0: Phosphatidylglycerol synthase (n-C12:0) | Glycerol-3-phosphate + CDP-1,2-didodecanoylglycerol <-> CMP + Phosphatidylglycerophosphate didodecanoyl | cytosol | 2.7.8.5 | pgsA | -
rxn09112_c0: Phosphatidylglycerol synthase (n-C16:1) | Glycerol-3-phosphate + CDP-1,2-dihexadec-9-enoylglycerol <-> CMP + Phosphatidylglycerophosphate dihexadec-9-enoyl | cytosol | 2.7.8.5 | pgsA | -
rxn08231_c0: cardiolipin synthase (periplasmic, n-C18:0) | Glycerol + cardiolipin tetraoctadecanoyl -> 2 Phosphatidylglycerol dioctadecanoyl | cytosol | - | - | -
rxn08224_c0: cardiolipin hydrolase (periplasm, n-C18:0) | 1,2-dioctadecanoyl-sn-glycerol 3-phosphate + Phosphatidylglycerol dioctadecanoyl -> H2O + cardiolipin tetraoctadecanoyl | cytosol | - | - | -
rxn00758_c0: sn-Glycero-3-phosphocholine glycerophosphohydrolase | H2O + Glycerophosphocholine -> H+ + Glycerol-3-phosphate + Choline | cytosol | 3.1.4.2, 3.1.4.46 | SMAR_RS03595 and SMAR_RS01310 and SMAR_RS03515 | -
rxn00611_c0: sn-Glycerol-3-phosphate:NAD+ 2-oxidoreductase | NADH + H+ + Glycerone-phosphate -> NAD + Glycerol-3-phosphate | cytosol | 1.1.1.8, 1.1.1.94 | - | -
rxn08809_c0: Lysophospholipase L1 (2-acylglycerophosphoethanolamine, n-C18:1) (periplasm) | H+ + Glycerophosphoethanolamine + octadecenoate -> H2O + L-2-Lysophosphatidylethanolamine | cytosol | 3.1.1.5 | - | -
rxn09156_c0: Phospholipase A2 (phosphatidylethanolamine, n-C18:0) (periplasm) | 3 H+ + ocdca + L-2-Lysophosphatidylethanolamine -> H2O + phosphatidylethanolamine dioctadecanoyl | cytosol | 3.1.1.4 | - | -